Organism: Mus musculus (translated from human by orthology)

Regulation collected from pathway and interaction resources:
- Spop (Speckle-type POZ protein) inhibits [this gene product] [SIGNOR; PMID 25278611]
- Binding partners, no direction known: Fhl2 [HuRI, IntAct; PMID 25416956, 31515488]

Target: Glyr1
Identifier: D3YYT1